Organism: Mariprofundus erugo. Proteins placed by automatic annotation (unreviewed entries).

Sub-pathway: menaquinol from 1,4-dihydroxy-2-naphthoate
Step 2 of 2: demethylmenaquinone methyltransferase (EC 2.1.1.163); 2-methoxy-6-polyprenyl-1,4-benzoquinol methylase (EC 2.1.1.201). Genes: ubiE (FEF65_08865, A0A5R9GN29)
  a 2-demethylmenaquinol + S-adenosyl-L-methionine = a menaquinol + S-adenosyl-L-homocysteine + H(+) [RHEA:42640]
  a 2-methoxy-6-(all-trans-polyprenyl)benzene-1,4-diol + S-adenosyl-L-methionine = a 5-methoxy-2-methyl-3-(all-trans-polyprenyl)benzene-1,4-diol + S-adenosyl-L-homocysteine + H(+) [RHEA:28286]

Pathway: menaquinone biosynthesis (quinol/quinone metabolism) in Mariprofundus erugo.
